One subsystem of EMBL GEMs Lactobacillus bifermentans DSM 20003, a genome-scale metabolic model of Lactobacillus bifermentans DSM 20003: 21 reactions and 19 genes.
The model file names no subsystems; reactions are grouped by the subsystem or pathway that their identifiers have in BiGG, VMH, KEGG or MetaCyc, so a group may be only a fragment of its pathway.

reaction | equation | compartment | EC | gene rule | PMID
4-aminobutyrate transaminase | 4-Aminobutanoate + 2-Oxoglutarate => L-Glutamate + Succinic semialdehyde | cytosol | 2.6.1.19 | WP_057905776.1 | -
N-acetylglutamate synthase | Acetyl-CoA + L-Glutamate => N-Acetyl-L-glutamate + Coenzyme A + H+ | cytosol | 2.3.1.1 | WP_057905886.1 | -
Acetylglutamate kinase | N-Acetyl-L-glutamate + ATP => N-Acetyl-L-glutamyl 5-phosphate + ADP | cytosol | 2.7.2.8 | WP_057905885.1 | -
N-acetyl-g-glutamyl-phosphate reductase | N-Acetyl-L-glutamate 5-semialdehyde + Nicotinamide adenine dinucleotide phosphate + Phosphate <=> N-Acetyl-L-glutamyl 5-phosphate + H+ + Nicotinamide adenine dinucleotide phosphate - reduced | cytosol | 1.2.1.38 | WP_057905887.1 | -
Acetylornithine transaminase | N2-Acetyl-L-ornithine + 2-Oxoglutarate <=> N-Acetyl-L-glutamate 5-semialdehyde + L-Glutamate | cytosol | 2.6.1.11 | WP_057905884.1 | -
Glutamate 5-kinase | ATP + L-Glutamate => ADP + L-Glutamate 5-phosphate | cytosol | 2.7.2.11 | WP_057904333.1 | -
Glutamate-5-semialdehyde dehydrogenase | L-Glutamate 5-phosphate + H+ + Nicotinamide adenine dinucleotide phosphate - reduced => L-Glutamate 5-semialdehyde + Nicotinamide adenine dinucleotide phosphate + Phosphate | cytosol | 1.2.1.41 | WP_057904332.1 | -
L-glutamate 5-semialdehyde dehydratase (spontaneous) | L-Glutamate 5-semialdehyde => 1-Pyrroline-5-carboxylate + H+ + H2O | cytosol | - | none (spontaneous) | -
Pyrroline-5-carboxylate reductase | 1-Pyrroline-5-carboxylate + 2 H+ + Nicotinamide adenine dinucleotide phosphate - reduced => Nicotinamide adenine dinucleotide phosphate + L-Proline | cytosol | 1.5.1.2 | WP_057905710.1 or WP_057905928.1 | -
Pyrroline-5-carboxylate reductase(nadh) | 1-Pyrroline-5-carboxylate + 2 H+ + Nicotinamide adenine dinucleotide - reduced => Nicotinamide adenine dinucleotide + L-Proline | cytosol | 1.5.99.8 | WP_057905710.1 or WP_057905928.1 | -
Succinate-semialdehyde dehydrogenase (NAD) | H2O + Nicotinamide adenine dinucleotide + Succinic semialdehyde => 2 H+ + Nicotinamide adenine dinucleotide - reduced + Succinate | cytosol | 1.2.1.24 | WP_057905610.1 | -
Succinate-semialdehyde dehydrogenase (NADP) | H2O + Nicotinamide adenine dinucleotide phosphate + Succinic semialdehyde => 2 H+ + Nicotinamide adenine dinucleotide phosphate - reduced + Succinate | cytosol | 1.2.1.79 | WP_057905610.1 | -
Acetylornithine deacetylase | N2-Acetyl-L-ornithine + H2O => Acetate + Ornithine | cytosol | 3.5.1.16 | - | -
Ornithine carbamoyltransferase | Carbamoyl phosphate + Ornithine <=> L-Citrulline + H+ + Phosphate | cytosol | 2.1.3.3 | WP_057905883.1 | -
Argininosuccinate synthase | L-Aspartate + ATP + L-Citrulline => AMP + N(omega)-(L-Arginino)succinate + H+ + Diphosphate | cytosol | 6.3.4.5 | WP_057903086.1 or WP_057905767.1 | -
Argininosuccinate lyase | N(omega)-(L-Arginino)succinate <=> L-Arginine + Fumarate | cytosol | 4.3.2.1 | WP_057903087.1 | -
Ornithine cyclodeaminase | Ornithine => Ammonium + L-Proline | cytosol | 4.3.1.12 | WP_057904120.1 | -
Ornithine Decarboxylase | H+ + Ornithine => CO2 + Putrescine | cytosol | 4.1.1.17 | WP_057904536.1 | -
Putrescine Transaminase | 2-Oxoglutarate + Putrescine => 4-Aminobutanal + L-Glutamate | cytosol | 2.6.1.82 | WP_057903144.1 or WP_057905776.1 | -
Ornithine transaminase | 2-Oxoglutarate + Ornithine => L-Glutamate + L-Glutamate 5-semialdehyde | cytosol | 2.6.1.13 | WP_057903144.1 | -
Carbamoyl-phosphate synthase (glutamine-hydrolysing) | 2 ATP + L-Glutamine + H2O + Bicarbonate => 2 ADP + Carbamoyl phosphate + L-Glutamate + 2 H+ + Phosphate | cytosol | 6.3.5.5 | WP_057905269.1 and WP_057905270.1 | -

Genes: WP_057905776.1, WP_057905885.1, WP_057905886.1, WP_057905884.1, WP_057905887.1, WP_057903087.1, WP_057903086.1, WP_057905767.1, WP_057905269.1, WP_057905270.1, WP_057904332.1, WP_057904333.1, WP_057905883.1, WP_057904120.1, WP_057904536.1, WP_057903144.1, WP_057905710.1, WP_057905928.1, WP_057905610.1

Subsystem: Arginine and proline metabolism